Aminoacyl-tRNA synthetases in Anthocerotibacter panamensis C109

Genome GCF_018389385.1 (Cyanobacteriota); 22 of 26 orthologous groups present.

- AlaS, Alanyl-tRNA synthetase (COG0013; EC 6.1.1.7): IL331_RS00035 (WP_245395534.1, 868 aa)
- ArgS, Arginyl-tRNA synthetase (COG0018; EC 6.1.1.19): IL331_RS02905 (WP_218081636.1, 599 aa)
- AspS, Aspartyl-tRNA synthetase (COG0173; EC 6.1.1.12): IL331_RS04535 (WP_218081942.1, 608 aa)
- CysS, Cysteinyl-tRNA synthetase (COG0215; EC 6.1.1.16): IL331_RS18295 (WP_218080794.1, 474 aa)
- GatA, Asp-tRNAAsn/Glu-tRNAGln amidotransferase A subunit or related amidase (COG0154; EC 6.3.5.7): IL331_RS04865 (WP_245395594.1, 541 aa), IL331_RS09505 (WP_245395643.1, 549 aa), IL331_RS16255 (WP_218080411.1, 482 aa)
- GatB, Asp-tRNAAsn/Glu-tRNAGln amidotransferase B subunit (COG0064): IL331_RS06675 (WP_245395615.1, 492 aa)
- GatC, Asp-tRNAAsn/Glu-tRNAGln amidotransferase C subunit (COG0721): IL331_RS11725 (WP_218079577.1, 94 aa)
- GlyS, Glycyl-tRNA synthetase beta subunit (COG0751; EC 6.1.1.14): IL331_RS00295 (WP_218081164.1, 714 aa)
- GlyQ, Glycyl-tRNA synthetase alpha subunit (COG0752; EC 6.1.1.14): IL331_RS13195 (WP_245395461.1, 296 aa)
- HisS, Histidyl-tRNA synthetase (COG0124; EC 6.1.1.21): IL331_RS12975 (WP_218079810.1, 458 aa), IL331_RS18375 (WP_218080807.1, 489 aa)
- IleS, Isoleucyl-tRNA synthetase (COG0060; EC 6.1.1.5): IL331_RS13375 (WP_218083070.1, 958 aa)
- LeuS, Leucyl-tRNA synthetase (COG0495; EC 6.1.1.4): IL331_RS01240 (WP_245395553.1, 880 aa)
- LysU, Lysyl-tRNA synthetase (class II) (COG1190; EC 6.1.1.6): IL331_RS06495 (WP_218082301.1, 509 aa)
- MetG, Methionyl-tRNA synthetase (COG0143; EC 6.1.1.10): IL331_RS04810 (WP_218081991.1, 519 aa)
- PheS, Phenylalanyl-tRNA synthetase alpha subunit (COG0016; EC 6.1.1.20): IL331_RS08230 (WP_218082623.1, 333 aa)
- PheT, Phenylalanyl-tRNA synthetase beta subunit (COG0072; EC 6.1.1.20): IL331_RS16245 (WP_218080409.1, 803 aa)
- ProS, Prolyl-tRNA synthetase (COG0442; EC 6.1.1.15): IL331_RS01060 (WP_218081305.1, 589 aa)
- SerS, Seryl-tRNA synthetase (COG0172; EC 6.1.1.11): IL331_RS14655 (WP_218080121.1, 424 aa)
- TrpS, Tryptophanyl-tRNA synthetase (COG0180; EC 6.1.1.2): IL331_RS06895 (WP_218082376.1, 333 aa)
- TyrS, Tyrosyl-tRNA synthetase (COG0162; EC 6.1.1.1): IL331_RS06100 (WP_218082228.1, 401 aa)
- ThrS, Threonyl-tRNA synthetase (COG0441; EC 6.1.1.3): IL331_RS16885 (WP_245395503.1, 592 aa)
- ValS, Valyl-tRNA synthetase (COG0525; EC 6.1.1.9): IL331_RS08195 (WP_218082617.1, 597 aa), IL331_RS08200 (WP_281067935.1, 560 aa)
Not found in this genome: AsnS (COG0017), GRS1 (COG0423), LysS (COG1384), SepRS (COG2024)
